A KEGG organism pathway
Organism: Candidatus Thioglobus autotrophicus (Prokaryotes > Bacteria > other Gammaproteobacteria > Thioglobus)
The steps and any description are KEGG's general ones. This genome's genes are matched to them by orthology.

Genes:
- SP60_06390: D-alanine--D-alanine ligase [K01921; EC 6.3.2.4]
- SP60_07040: alanine racemase [K01775; EC 5.1.1.1]
- SP60_05185: UDP-N-acetylmuramoyl-tripeptide--D-alanyl-D-alanine ligase [K01929; EC 6.3.2.10]
- SP60_01495: phospho-N-acetylmuramoyl-pentapeptide-transferase [K01000; EC 2.7.8.13]
- SP60_00165: UDP-N-acetylglucosamine--N-acetylmuramyl-(pentapeptide) pyrophosphoryl-UDP N-acetylglucosamine transferase [K02563; EC 2.4.1.227]

This pathway is Vancomycin resistance - Candidatus Thioglobus autotrophicus.
KEGG pathway tho01502
Class: Human Diseases > Drug resistance: antimicrobial

Vancomycin (VCM) is a glycopeptide antibiotic agent that inhibits the synthesis of peptidolgycan in the production of bacterial cell walls. It is active in most Gram-positive bacteria and acts by binding to the D-Ala-D-Ala C-terminus of pentapeptide, thus blocking the addition of subunits to the peptidoglycan backbone. The resistance to VCM was first described among enterococci in the late 1980s in Europe. Subsequently, vancomycin-resistant enteococci (VRE) have been observed in many countries. The genes encoding resistance are carried on plasmids that can tranfer themselves from cell to cell and on tranponsons that can jump from plamids to the chromosome. Up to now, at least six resistance operon types are characterized, namely VanA, VanB, VanC, VanD, VanE and VanG. The VanA and VanB operons are detected on plasmids or in the chromosome, whereas the rest are found in the chromosome. In addition, Streptomyces, which is non-pathogenic, non-glycopeptide-producing actinomycete, also shows high-level resistance to VCM. In Streptomyces, novel genes (vanK and vanJ) are characterized with no counterparts found in the resistance clusters of pathogenic bacteria. The expression of vancomycin resistance pathway is induced by the VanS-VanR two component system, and D-Ala-D-Lac or D-Ala-D-Ser dipsipeptides are formed in place of D-Ala-D-Ala dipeptide. Thus, VCM cannot bind to pentadepsipeptide[D-Lac] or pentadepsipeptide[D-Ser]. The D-Ala-D-Lac variation shows high levels of resistance to VCM, especially in VanA type, wheras the D-Ala-D-Ser variation shows low levels of resistance. The modified pepidoglycan can interact with cross-linking enzymes (PBPs), thus cell wall is successfully formed.
